Organism: Oryza sativa Japonica Group
Source: MapMan bin assignment (MapMan store resource 541)

Genes assigned to this bin (2):
- LOC4335317 (4-hydroxy-tetrahydrodipicolinate synthase 1, chloroplastic)
- LOC4336734 (4-hydroxy-tetrahydrodipicolinate synthase 1, chloroplastic)

MapMan bin: Amino acid metabolism > aspartate group amino acid biosynthesis > aspartate-derived amino acids > lysine > hydroxy-tetrahydrodihydrodipicolinate synthase
Identifier: 4.2.2.3.1
Parent bin: Amino acid metabolism > aspartate group amino acid biosynthesis > aspartate-derived amino acids > lysine
